Ethanolamine degradation in Duganella callida

Class: Amine and polyamine degradation. Proteins placed by automatic annotation (unreviewed entries).

Member: ethanolamine ammonia-lyase (EC 4.3.1.7). Genes: eutB (E4L98_08185, A0A4Y9SK96), eutC (E4L98_08180, A0A4Y9SNA3)
  ethanolamine = acetaldehyde + NH4(+) [RHEA:15313]
